MapMan bin: Cell wall organisation > hemicellulose > xylan > biosynthesis > glucuronosyltransferase activities
Species: Oryza brachyantha
Database: MapMan bin assignment (PLAZA 5.0)
Identifier: 21.2.2.1.2
Parent bin: Cell wall organisation > hemicellulose > xylan > biosynthesis
Child terms with annotated genes: Cell wall organisation > hemicellulose > xylan > biosynthesis > glucuronosyltransferase activities > glucuronosyltransferase (GUX) (3)

Cell wall organisation > hemicellulose > xylan > biosynthesis > glucuronosyltransferase activities > glucuronosyltransferase (GUX) (3):
OB05G25060, OB03G16270, LOC102718599
